Pyridoxal 5'-phosphate salvage in Maritimibacter alkaliphilus HTCC2654

Class: Cofactor metabolism. Proteins placed by automatic annotation (unreviewed entries).

Sub-pathway: pyridoxal 5'-phosphate from pyridoxine 5'-phosphate
Step 1 of 1: pyridoxal 5'-phosphate synthase (EC 1.4.3.5). Genes: pdxH (RB2654_04376, A3VKB0)
  pyridoxine 5'-phosphate + O2 = pyridoxal 5'-phosphate + H2O2 [RHEA:15149]
  pyridoxamine 5'-phosphate + O2 + H2O = pyridoxal 5'-phosphate + H2O2 + NH4(+) [RHEA:15817]
